# RNA processing > pre-RNA splicing > spliceosome-associated non-snRNP MOS4-associated complex (MAC) > core components > component MAC3

Organism: Cucumis sativus
Source: MapMan bin assignment (MapMan store resource 536)

Genes assigned to this bin (1):
- csav3_3g011740

Identifier: 16.1.3.1.4
Parent bin: RNA processing > pre-RNA splicing > spliceosome-associated non-snRNP MOS4-associated complex (MAC) > core components
